Organism: Eucalyptus grandis
Source: MapMan bin assignment (MapMan 3, Phytozome 201)

Genes assigned to this bin (2):
- LOC104456088 (succinate--CoA ligase [ADP-forming] subunit beta, mitochondrial)
- LOC104456426 (succinate--CoA ligase [ADP-forming] subunit alpha, mitochondrial)

MapMan bin: TCA / org transformation > TCA > succinyl-CoA ligase
Identifier: 8.1.6
Parent bin: TCA / org transformation > TCA
